GMP biosynthesis in Neptunomonas marina

Class: Purine metabolism. Proteins placed by automatic annotation (unreviewed entries).

Sub-pathway: GMP from XMP (L-Gln route)
Step 1 of 1: GMP synthase (glutamine-hydrolyzing) (EC 6.3.5.2). Genes: guaA (EOE65_12125, A0A437Q7M4)
  XMP + L-glutamine + ATP + H2O = GMP + L-glutamate + AMP + diphosphate + 2 H(+) [RHEA:11680]
